Phospholipase D signaling pathway - Gracilinanus agilis (agile gracile opossum)
KEGG pathway gas04072
Organism: Gracilinanus agilis (agile gracile opossum) (Eukaryotes > Animals > Mammals > Didelphimorphia)
Derived from the reference map by orthology, which does not show that the pathway is active here.
Class: Environmental Information Processing > Signal transduction

[Interactions and regulation (reference wiring, genes placed by orthology)]
* EGF activates EGFR group (EGFR, PDGFRA, PDGFRB, KIT, INSR).
* EGFR group activates GRB2, SHC1 group (SHC1, SHC2, SHC3, SHC4), GAB1/GAB2, PTPN11/123243044 [PTPN11] and PIK3CD group (PIK3CD, PIK3CB, PIK3CA, PIK3R1, 123256513 [PIK3R1_2_3], 123256515 [PIK3R1_2_3]).
* SHC1 group activates SOS2/SOS1.
* SOS2/SOS1 activates KRAS group (KRAS, NRAS, MRAS, RRAS, RRAS2, 123251828 [KRAS], 123232515 [NRAS]).
* KRAS group activates RALGDS.
* RALGDS activates RALA/RALB.
* RALA/RALB activates PLD1/PLD2.
* PLD1/PLD2 activates Phosphatidate.
* Phosphatidate activates MTOR, SPHK2/SPHK1, RAF1 and PIP5K1B/PIP5K1C/PIP5K1A.
* RAF1 activates MAP2K1/MAP2K2 by phosphorylation.
* MAP2K1/MAP2K2 activates MAPK3/MAPK1 by phosphorylation.
* SPHK2/SPHK1 activates Sphingosine 1-phosphate.
* PIP5K1B/PIP5K1C/PIP5K1A activates 1-Phosphatidyl-D-myo-inositol 4,5-bisphosphate.
* 1-Phosphatidyl-D-myo-inositol 4,5-bisphosphate activates PLD1/PLD2.
* GRB2 activates SOS2/SOS1.
* PTPN11/123243044 [PTPN11] activates SOS2/SOS1.
* GAB1/GAB2 activates SOS2/SOS1.
* PIK3CD group activates Phosphatidylinositol-3,4,5-trisphosphate.
* Phosphatidylinositol-3,4,5-trisphosphate activates AKT1/AKT2/AKT3, ARF1/ARF6/123231950 [ARF1_2] and RHOA/123237869 [RHOA].
* AKT1/AKT2/AKT3 inhibits TSC1/TSC2 by phosphorylation.
* TSC1/TSC2 inhibits RHEB.
* RHEB activates MTOR.
* RHOA/123237869 [RHOA] activates PLD1/PLD2.
* ARF1/ARF6/123231950 [ARF1_2] activates PLD1/PLD2.
* PDGFA group (PDGFA, PDGFB, PDGFD, PDGFC) activates EGFR group.
* KITLG activates EGFR group.
* INS activates EGFR group.
* PLCG1/PLCG2 activates D-myo-Inositol 1,4,5-trisphosphate and Diacylglycerol.
* Diacylglycerol activates PRKCA.
* PRKCA activates PLD1/PLD2.
* F2 activates AGTR1 group (AGTR1, F2R, GRM1, GRM2, GRM3, GRM4, GRM5, GRM7, GRM8, AVPR1A, AVPR1B, AVPR2, LPAR1, LPAR2, LPAR3, LPAR4, LPAR5, LPAR6, PTGFR, CXCR1, CXCR2, 123254602 [AGTR1], 123254047 [GRM6], 123246116 [LPAR1], 123240922 [LPAR6]).
* AGTR1 group indirectly activates PLCB1 group (PLCB1, PLCB2, PLCB4, PLCB3).
* AGTR1 group activates GNA12, GNA13 and GNAS.
* GNA12 activates PTK2B.
* PTK2B activates RHOA/123237869 [RHOA].
* PLCB1 group activates Diacylglycerol.
* GNAS activates ADCY1 group (ADCY1, ADCY2, ADCY3, ADCY4, ADCY5, ADCY6, ADCY7, ADCY8, ADCY9).
* ADCY1 group activates 3',5'-Cyclic AMP.
* 3',5'-Cyclic AMP activates RAPGEF3/RAPGEF4.
* RAPGEF3/RAPGEF4 activates RRAS/RRAS2.
* RRAS/RRAS2 activates PLD1/PLD2.
* GNA13 activates PIK3CG/PIK3R5.
* PIK3CG/PIK3R5 activates Phosphatidylinositol-3,4,5-trisphosphate.
* Phosphatidylinositol-3,4,5-trisphosphate activates CYTH3 group (CYTH3, CYTH1, CYTH4, 123255832 [CYTH]).
* CYTH3 group activates ARF1/123231950 [ARF1_2].
* ARF1/123231950 [ARF1_2] activates PLD1/PLD2.
* AGT activates AGTR1 group.
* FCER1A group (FCER1A, FCER1G, 123251942 [MS4A2], 123252736 [MS4A2]) activates FYN and SYK.
* FYN activates GAB2 by phosphorylation.
* GAB2 activates PIK3CD group.
* SYK activates GAB2 by phosphorylation.
* AVP/123251391 [AVP]/123251430 [AVP] activates AGTR1 group.
* Prostaglandin F2alpha activates AGTR1 group.
* 1-Acyl-sn-glycerol 3-phosphate activates AGTR1 group.
* L-Glutamate activates AGTR1 group.
* 123252152 [IL8] activates AGTR1 group.

[Genes]
* PIP5K1B (123233204): phosphatidylinositol 4-phosphate 5-kinase type-1 beta [K00889; EC 2.7.1.68]
* PIP5K1C (123243125): phosphatidylinositol 4-phosphate 5-kinase type-1 gamma [K00889; EC 2.7.1.68]
* PIP5K1A (123244291): phosphatidylinositol 4-phosphate 5-kinase type-1 alpha [K00889; EC 2.7.1.68]
* DGKH (123242684): diacylglycerol kinase eta [K00901; EC 2.7.1.107]
* DGKD (123244740): diacylglycerol kinase delta [K00901; EC 2.7.1.107]
* DGKE (123246133): diacylglycerol kinase epsilon [K00901; EC 2.7.1.107]
* DGKG (123246858): LOW QUALITY PROTEIN: diacylglycerol kinase gamma [K00901; EC 2.7.1.107]
* DGKA (123248454): diacylglycerol kinase alpha [K00901; EC 2.7.1.107]
* DGKI (123248621): LOW QUALITY PROTEIN: diacylglycerol kinase iota [K00901; EC 2.7.1.107]
* DGKB (123249713): diacylglycerol kinase beta [K00901; EC 2.7.1.107]
* DGKQ (123250915): diacylglycerol kinase theta [K00901; EC 2.7.1.107]
* DGKZ (123251969): diacylglycerol kinase zeta isoform X1 [K00901; EC 2.7.1.107]
* DGKK (123253701): diacylglycerol kinase kappa [K00901; EC 2.7.1.107]
* PIK3CD (123240288): phosphatidylinositol 4,5-bisphosphate 3-kinase catalytic subunit delta isoform [K00922; EC 2.7.1.153]
* PIK3CB (123242322): phosphatidylinositol 4,5-bisphosphate 3-kinase catalytic subunit beta isoform isoform X1 [K00922; EC 2.7.1.153]
* PIK3CA (123242831): phosphatidylinositol 4,5-bisphosphate 3-kinase catalytic subunit alpha isoform [K00922; EC 2.7.1.153]
* PLPP2 (123232268): phospholipid phosphatase 2 [K01080; EC 3.1.3.4, 3.1.3.113, 3.1.3.114, 3.1.3.115]
* PLPP1 (123237198): phospholipid phosphatase 1 isoform X1 [K01080; EC 3.1.3.4, 3.1.3.113, 3.1.3.114, 3.1.3.115]
* PLPP3 (123243716): phospholipid phosphatase 3 [K01080; EC 3.1.3.4, 3.1.3.113, 3.1.3.114, 3.1.3.115]
* PLD1 (123242061): phospholipase D1 [K01115; EC 3.1.4.4]
* PLD2 (123244642): phospholipase D2 [K01115; EC 3.1.4.4]
* PLCG1 (123237416): 1-phosphatidylinositol 4,5-bisphosphate phosphodiesterase gamma-1 isoform X1 [K01116; EC 3.1.4.11]
* F2 (123253047): prothrombin [K01313; EC 3.4.21.5]
* DNM1 (123237256): dynamin-1 isoform X1 [K01528; EC 3.6.5.5]
* DNM3 (123243993): dynamin-3 isoform X1 [K01528; EC 3.6.5.5]
* PIK3R1 (123236876): phosphatidylinositol 3-kinase regulatory subunit alpha isoform X1 [K02649]
* 123256513: phosphoinositide-3-kinase regulatory subunit alpha/beta/delta [K02649]
* 123256515: phosphoinositide-3-kinase regulatory subunit alpha/beta/delta [K02649]
* PRKCA (123245333): protein kinase C alpha type isoform X1 [K02677; EC 2.7.11.13]
* SOS2 (123233974): son of sevenless homolog 2 [K03099]
* SOS1 (123236829): son of sevenless homolog 1 isoform X1 [K03099]
* F2R (123251571): proteinase-activated receptor 1 [K03914]
* AGTR1 (123240202): type-1 angiotensin II receptor [K04166]
* 123254602: angiotensin II receptor type 1 [K04166]
* CXCR1 (123240138): C-X-C chemokine receptor type 1 [K04175]
* AVPR1A (123249133): vasopressin V1a receptor [K04226]
* AVPR1B (123247212): vasopressin V1b receptor [K04227]
* AVPR2 (123253397): arginine vasopressin receptor 2 [K04228]
* PTGFR (123255142): prostaglandin F2-alpha receptor [K04262]
* LPAR6 (123240553): lysophosphatidic acid receptor 6 [K04273]
* 123240922: lysophosphatidic acid receptor 6 [K04273]
* LPAR4 (123253515): lysophosphatidic acid receptor 4 [K04275]
* LPAR1 (123233099): lysophosphatidic acid receptor 1 isoform X1 [K04289]
* 123246116: lysophosphatidic acid receptor 1 [K04289]
* LPAR2 (123232032): lysophosphatidic acid receptor 2 [K04291]
* LPAR3 (123244253): lysophosphatidic acid receptor 3 [K04294]
* GNA12 (123233988): guanine nucleotide-binding protein subunit alpha-12 isoform X1 [K04346]
* RAPGEF4 (123242207): Rap guanine nucleotide exchange factor 4 [K04351]
* EGF (123253141): pro-epidermal growth factor isoform X1 [K04357]
* PDGFA (123234190): platelet-derived growth factor subunit A isoform X1 [K04359]
* EGFR (123247456): epidermal growth factor receptor [K04361; EC 2.7.10.1]
* PDGFRA (123252399): platelet-derived growth factor receptor alpha [K04363; EC 2.7.10.1]
* GRB2 (123245523): growth factor receptor-bound protein 2 [K04364]
* RAF1 (123239466): RAF proto-oncogene serine/threonine-protein kinase isoform X1 [K04366; EC 2.7.11.1]
* MAP2K1 (123238040): dual specificity mitogen-activated protein kinase kinase 1 [K04368; EC 2.7.12.2]
* MAP2K2 (123243007): dual specificity mitogen-activated protein kinase kinase 2 [K04369; EC 2.7.12.2]
* MAPK3 (123230857): mitogen-activated protein kinase 3 [K04371; EC 2.7.11.24]
* MAPK1 (123245714): mitogen-activated protein kinase 1 isoform X1 [K04371; EC 2.7.11.24]
* AKT1 (123237620): RAC-alpha serine/threonine-protein kinase [K04456; EC 2.7.11.1]
* AKT2 (123242998): RAC-beta serine/threonine-protein kinase isoform X1 [K04456; EC 2.7.11.1]
* AKT3 (123247425): RAC-gamma serine/threonine-protein kinase [K04456; EC 2.7.11.1]
* 123237869: transforming protein RhoA-like isoform X1 [K04513]
* RHOA (123249464): transforming protein RhoA [K04513]
* INS (123256044): insulin [K04526]
* INSR (123256825): insulin receptor [K04527; EC 2.7.10.1]
* GRM1 (123246629): metabotropic glutamate receptor 1 [K04603]
* GRM5 (123241237): metabotropic glutamate receptor 5 [K04604]
* GRM2 (123247688): metabotropic glutamate receptor 2 [K04605]
* GRM3 (123249546): metabotropic glutamate receptor 3 [K04606]
* GRM4 (123246375): metabotropic glutamate receptor 4 [K04607]
* 123254047: metabotropic glutamate receptor 6 [K04608]
* GRM7 (123230688): metabotropic glutamate receptor 7 [K04609]
* GRM8 (123248834): metabotropic glutamate receptor 8 [K04610]
* GNAS (123237154): guanine nucleotide-binding protein G(s) subunit alpha isoform X1 [K04632]
* GNA13 (123247196): guanine nucleotide-binding protein subunit alpha-13 isoform X1 [K04639]
* SPHK2 (123239810): sphingosine kinase 2 [K04718; EC 2.7.1.91]
* SPHK1 (123245073): sphingosine kinase 1 [K04718; EC 2.7.1.91]
* CXCR2 (123240137): C-X-C chemokine receptor type 2 [K05050]
* PDGFRB (123233823): platelet-derived growth factor receptor beta [K05089; EC 2.7.10.1]
* KIT (123252398): mast/stem cell growth factor receptor Kit [K05091; EC 2.7.10.1]
* 123251391: vasopressin-neurophysin 2-like [K05242]
* AVP (123251420): vasopressin-neurophysin 2-copeptin [K05242]
* 123251430: vasopressin-neurophysin 2-like [K05242]
* PDGFD (123241052): platelet-derived growth factor D isoform X1 [K05450]
* PDGFC (123252942): platelet-derived growth factor C [K05450]
* KITLG (123250135): kit ligand [K05461]
* FYN (123246567): tyrosine-protein kinase Fyn [K05703; EC 2.7.10.2]
* SYK (123251014): tyrosine-protein kinase SYK [K05855; EC 2.7.10.2]
* PLCB1 (123233371): 1-phosphatidylinositol 4,5-bisphosphate phosphodiesterase beta-1 [K05858; EC 3.1.4.11]
* PLCB2 (123234085): 1-phosphatidylinositol 4,5-bisphosphate phosphodiesterase beta-2 [K05858; EC 3.1.4.11]
* PLCB4 (123236899): 1-phosphatidylinositol 4,5-bisphosphate phosphodiesterase beta-4 isoform X1 [K05858; EC 3.1.4.11]
* PLCB3 (123252777): 1-phosphatidylinositol 4,5-bisphosphate phosphodiesterase beta-3 [K05858; EC 3.1.4.11]
* PLCG2 (123237042): 1-phosphatidylinositol 4,5-bisphosphate phosphodiesterase gamma-2 [K05859; EC 3.1.4.11]
* PTK2B (123237099): protein-tyrosine kinase 2-beta isoform X1 [K05871; EC 2.7.10.2]
* SHC1 (123244440): SHC-transforming protein 1 isoform X1 [K06279]
* MTOR (123240305): serine/threonine-protein kinase mTOR [K07203; EC 2.7.11.1]
* TSC1 (123235210): hamartin isoform X1 [K07206]
* TSC2 (123231037): tuberin [K07207]
* RHEB (123248452): GTP-binding protein Rheb [K07208]
* 123243044: tyrosine-protein phosphatase non-receptor type 11-like [K07293; EC 3.1.3.48]
* PTPN11 (123256872): tyrosine-protein phosphatase non-receptor type 11 [K07293; EC 3.1.3.48]
* KRAS (123248684): GTPase KRas isoform X1 [K07827]
* 123251828: GTPase KRas [K07827]
* 123232515: GTPase NRas-like [K07828]
* NRAS (123247194): GTPase NRas [K07828]
* RRAS (123254538): ras-related protein R-Ras isoform X1 [K07829]
* RRAS2 (123252907): ras-related protein R-Ras2 [K07830]
* MRAS (123241522): ras-related protein M-Ras [K07831]
* RALA (123230641): Ras-related protein Ral-A [K07834]
* RALB (123242297): Ras-related protein Ral-B [K07835]
* 123231950: ADP-ribosylation factor 1-like [K07937]
* ARF1 (123252077): ADP-ribosylation factor 1 [K07937]
* ARF6 (123235763): ADP-ribosylation factor 6 [K07941]
* FCER1G (123247043): high affinity immunoglobulin epsilon receptor subunit gamma [K07983]
* RAPGEF3 (123249342): rap guanine nucleotide exchange factor 3 isoform X1 [K08014]
* ADCY1 (123247570): adenylate cyclase type 1 [K08041; EC 4.6.1.1]
* ADCY2 (123252650): adenylate cyclase type 2 [K08042; EC 4.6.1.1]
* ADCY3 (123235004): adenylate cyclase type 3 isoform X1 [K08043; EC 4.6.1.1]
* ADCY4 (123237960): adenylate cyclase type 4 [K08044; EC 4.6.1.1]
* ADCY5 (123242354): adenylate cyclase type 5 isoform X1 [K08045; EC 4.6.1.1]
* ADCY6 (123250524): adenylate cyclase type 6 [K08046; EC 4.6.1.1]
* ADCY7 (123233664): adenylate cyclase type 7 [K08047; EC 4.6.1.1]
* ADCY8 (123241596): adenylate cyclase type 8 [K08048; EC 4.6.1.1]
* ADCY9 (123231736): adenylate cyclase type 9 isoform X1 [K08049; EC 4.6.1.1]
* FCER1A (123246050): high affinity immunoglobulin epsilon receptor subunit alpha [K08089]
* 123251942: high affinity immunoglobulin epsilon receptor subunit beta-like [K08090]
* 123252736: high affinity immunoglobulin epsilon receptor subunit beta-like [K08090]
* GAB2 (123240526): GRB2-associated-binding protein 2 [K08091]
* LPAR5 (123249569): lysophosphatidic acid receptor 5 [K08390]
* RALGDS (123233620): ral guanine nucleotide dissociation stimulator [K08732]
* GAB1 (123253006): GRB2-associated-binding protein 1 [K09593]
* AGT (123244984): LOW QUALITY PROTEIN: angiotensinogen [K09821]
* 123252152: interleukin-8-like [K10030]
* AGPAT2 (123237202): 1-acyl-sn-glycerol-3-phosphate acyltransferase beta [K13509; EC 2.3.1.51]
* AGPAT1 (123245166): 1-acyl-sn-glycerol-3-phosphate acyltransferase alpha [K13509; EC 2.3.1.51]
* AGPAT3 (123242468): 1-acyl-sn-glycerol-3-phosphate acyltransferase gamma [K13523; EC 2.3.1.51, 2.3.1.-]
* AGPAT4 (123243749): 1-acyl-sn-glycerol-3-phosphate acyltransferase delta [K13523; EC 2.3.1.51, 2.3.1.-]
* PLA2G4D (123234074): cytosolic phospholipase A2 delta [K16342; EC 3.1.1.4]
* PLA2G4E (123234075): cytosolic phospholipase A2 epsilon [K16342; EC 3.1.1.4]
* 123240716: cytosolic phospholipase A2 gamma-like [K16342; EC 3.1.1.4]
* 123242898: cytosolic phospholipase A2 gamma-like [K16342; EC 3.1.1.4]
* PLA2G4A (123244960): cytosolic phospholipase A2 [K16342; EC 3.1.1.4]
* PDGFB (123250075): platelet-derived growth factor subunit B [K17386]
* SHC2 (123256803): SHC-transforming protein 2 [K17447]
* SHC3 (123231336): LOW QUALITY PROTEIN: SHC-transforming protein 3 [K17448]
* SHC4 (123234105): SHC-transforming protein 4 [K17449]
* CYTH3 (123231193): cytohesin [K18441]
* CYTH1 (123246249): cytohesin [K18441]
* CYTH4 (123250555): cytohesin [K18441]
* 123255832: cytohesin [K18441]
* AGPAT5 (123234909): 1-acyl-sn-glycerol-3-phosphate acyltransferase epsilon [K19007; EC 2.3.1.51]
* PIK3CG (123248941): phosphatidylinositol 4,5-bisphosphate 3-kinase catalytic subunit gamma isoform [K21289; EC 2.7.1.153]
* PIK3R5 (123244349): phosphoinositide 3-kinase regulatory subunit 5 isoform X1 [K21290]
* DNM2 (123242319): dynamin-2 isoform X1 [K23484; EC 3.6.5.5]
* 123243863: LOW QUALITY PROTEIN: dynamin-2-like [K23484; EC 3.6.5.5]
